AGORA2 Clostridium spiroforme DSM 1552, a genome-scale metabolic model of Clostridium spiroforme DSM 1552: subsystems with one or two reactions

Beta-alanine metabolism
- 4-Aminobutanal + H2O + NAD+ -> 4-Aminobutanoate + 2 H+ + NADH in the cytosol. Aminobutyraldehyde Dehydrogenase (EC 1.2.1.-, 1.2.1.19, 1.2.1.3), encoded by 428126.7.peg.783.
- 4-Aminobutanal + H2O + NADP+ <-> 4-Aminobutanoate + 2 H+ + NADPH in the cytosol. 4-Aminobutyraldehyde:nad[c]+ oxidoreductase (EC 1.2.1.3), encoded by 428126.7.peg.783.

Fatty acid oxidation
- acyl carrier protein + Acetyl-CoA <-> Acetyl-ACP + CoA in the cytosol. Acetyl Coenzyme A Acp Transacylase (EC 2.3.1.38), encoded by 428126.7.peg.1948 and 428126.7.peg.1953.
- acyl carrier protein + Malonyl-CoA <-> CoA + Malonyl-[acyl-carrier protein] in the cytosol. Malonyl Coenzyme A-Acp Transacylase (EC 2.3.1.85), encoded by 428126.7.peg.1950.

Phosphonate and phosphinate metabolism
- (2-Aminoethyl)phosphonate + Pyruvate -> L-alanine + Phosphonoacetaldehyde in the cytosol. 2 aminoethylphosphonate pyruvate transaminase (EC 2.6.1.37), encoded by 428126.7.peg.1213.

Ubiquinone and other terpenoid-quinone biosynthesis
- 2-Demethylmenaquinone 8 + S-Adenosyl-L-methionine <-> S-Adenosyl-L-homocysteine + H+ + Menaquinone 8 in the cytosol. S-adenosylmethione:2-demthylmenaquinone methyltransferase (menaquinone 8), encoded by 428126.7.peg.1232.
- S-Adenosyl-L-methionine + Demethylphylloquinone <-> S-Adenosyl-L-homocysteine + H+ + phylloquinone in the cytosol. 2-heptaprenyl-1,4-naphthoquinone methyltransferase (EC 2.1.1.163) (EC 2.1.1.-), encoded by 428126.7.peg.1232.

Glutathione metabolism
- L-cysteinylglycine + H2O -> L-cysteine + Glycine in the cytosol. Alanyl Aminopeptidase (Cys-Gly) (EC 3.4.11.1, 3.4.11.2, 3.4.11.23, 3.4.13.-, 3.4.13.18), encoded by 428126.7.peg.1444 or 428126.7.peg.2288 or 428126.7.peg.92.

Benzoate degradation
- 2-Carboxy-2,5-dihydro-5-oxofuran-2-acetate + H+ -> 5-Oxo-4,5-dihydrofuran-2-acetate + CO2 in the cytosol. 4-carboxymuconolactone decarboxylase (EC 4.1.1.44), encoded by 428126.7.peg.155 or 428126.7.peg.1658 or 428126.7.peg.1813.

Heme synthesis
- Coproporphyrinogen III + 2 H+ + O2 -> 2 CO2 + 2 H2O + Protoporphyrinogen IX in the cytosol. Coproporphyrinogen Oxidase (O2 Required) (EC 1.3.3.3), encoded by 428126.7.peg.698.

Drug metabolism
- Gemcitabine + H2O + H+ -> 2,2-Difluorodeoxyuridine + Ammonium in the cytosol. Cytidine Deaminase (Gemcitabine), encoded by 428126.7.1692.peg.
- H2O + Lactulose -> D-Fructose + D-Galactose in the extracellular space. B-Galactosidase (Lactulose), Extracellular, encoded by 428126.7.2269_8.peg.

Cholesterol metabolism
- Dimethylallyl diphosphate + Isopentenyl diphosphate -> Geranyl diphosphate + Diphosphate in the cytosol. Dimethylallyltranstransferase (EC 2.5.1.1), encoded by 428126.7.peg.1152.
- Geranyl diphosphate + Isopentenyl diphosphate -> Farnesyl diphosphate + Diphosphate in the cytosol. Geranyltranstransferase (EC 2.5.1.10), encoded by 428126.7.peg.1152.

Nucleotide sugar metabolism
- dTTP + D-Glucose 1-phosphate + H+ -> dTDP-glucose(2-) + Diphosphate in the cytosol. Glucose-1-Phosphate Thymidylyltransferase (EC 2.7.7.24), encoded by 428126.7.peg.2174.
- dTDP-glucose(2-) -> dTDP-4-dehydro-6-deoxy-alpha-D-glucose(2-) + H2O in the cytosol. DTDPglucose 4, 6-Dehydratase (EC 4.2.1.46), encoded by 428126.7.peg.2172.

tRNA Charging
- ATP + L-glutamate + tRNA (Glu) -> AMP + L-Glutamyl-tRNA(Glu) + Diphosphate in the cytosol. Glutamyl-tRNA synthetase (EC 6.1.1.17), encoded by 428126.7.peg.1242 or 428126.7.peg.708.

Miscellaneous
- CO2 + H2O <-> H+ + Bicarbonate in the cytosol. Carboxylic Acid Dissociation (EC 4.2.1.1), no gene assigned.

Propanoate metabolism
- 2-Oxobutanoate + CoA -> Formate + Propanoyl-CoA in the cytosol. 2-Oxobutanoate formate lyase (EC 2.3.1.54), encoded by 428126.7.peg.145 or 428126.7.peg.2084 or 428126.7.peg.382 or 428126.7.peg.667.
- ADP + Propanoyl phosphate <-> ATP + Propionate in the cytosol. Propionate kinase (EC 2.7.2.1), encoded by 428126.7.peg.1592 and 428126.7.peg.70.

Aminophosphonate metabolism
- H2O + Phosphonoacetaldehyde -> Acetaldehyde + phosphate in the cytosol. phosphonoacetaldehyde hydrolase (EC 3.11.1.1), encoded by 428126.7.peg.1212.

Oxidative phosphorylation
- H2O + Diphosphate -> H+ + 2 phosphate in the cytosol. Inorganic Diphosphatase (EC 3.6.1.1), encoded by 428126.7.peg.1496.

Selenoamino acid metabolism
- ATP + H2O + Selenide -> AMP + phosphate + Selenophosphate in the cytosol. Selenophosphate Synthase (EC 2.7.9.3), encoded by 428126.7.peg.1346.

Plant polysaccharide degradation
- H2O + Sucrose -> D-Fructose + D-glucose in the cytosol. sucrose hydrolyzing enzyme (EC 3.2.1.26), no gene assigned.

Lipopolysaccharide biosynthesis
- dTDP-4-dehydro-6-deoxy-L-mannose(2-) + H+ + NADPH <-> dTDP-L-rhamnose + NADP+ in the cytosol. dTDP-4-dehydrorhamnose reductase, reversible (EC 1.1.1.133), encoded by 428126.7.peg.2152.

ROS detoxification
- Hydrogen peroxide + Reduced thioredoxin -> 2 H2O + Oxidized thioredoxin in the cytosol. hydrogen peroxide reductase (thioredoxin) (EC 1.11.1.7), encoded by 428126.7.peg.982.

Sulfur metabolism
- H+ + NADPH + Oxidized thioredoxin <-> NADP+ + Reduced thioredoxin in the cytosol. Thioredoxin reductase (EC 1.8.1.9), encoded by 428126.7.peg.2083.

Unassigned
- ATP + D-glycerate -> 3-Phospho-D-glycerate + ADP + H+ in the cytosol. ATP:(R)-Glycerate 3-Phosphotransferase Ec:2.7.1.31, encoded by 428126.7.peg.1643.